L-methionine biosynthesis via de novo pathway in Flavimobilis soli

Class: Amino-acid biosynthesis. Proteins placed by automatic annotation (unreviewed entries).

Sub-pathway: L-homocysteine from O-succinyl-L-homoserine
Step 1 of 1. Genes: metZ (ATL41_1867, A0A2A9EFW9)
  O-succinyl-L-homoserine + hydrogen sulfide = L-homocysteine + succinate [RHEA:27826]

Sub-pathway: L-homoserine from L-aspartate
Step 1 of 3: aspartate kinase (EC 2.7.2.4). Genes: ATL41_1355 (A0A2A9EEC4)
  L-aspartate + ATP = 4-phospho-L-aspartate + ADP [RHEA:23776]
Step 2 of 3: aspartate-semialdehyde dehydrogenase (EC 1.2.1.11). Genes: asd (ATL41_1354, A0A2A9ECJ4)
  L-aspartate 4-semialdehyde + phosphate + NADP(+) = 4-phospho-L-aspartate + NADPH + H(+) [RHEA:24284]
Step 3 of 3: homoserine dehydrogenase (EC 1.1.1.3). Genes: ATL41_2439 (A0A2A9EHF3)
  L-homoserine + NAD(+) = L-aspartate 4-semialdehyde + NADH + H(+) [RHEA:15757]
  L-homoserine + NADP(+) = L-aspartate 4-semialdehyde + NADPH + H(+) [RHEA:15761]

Sub-pathway: L-methionine from L-homocysteine (MetH route)
Step 1 of 1: methionine synthase (EC 2.1.1.13). Genes: ATL41_0183 (A0A2A9EBA8)
  (6S)-5-methyl-5,6,7,8-tetrahydrofolate + L-homocysteine = (6S)-5,6,7,8-tetrahydrofolate + L-methionine [RHEA:11172]

Sub-pathway: O-acetyl-L-homoserine from L-homoserine
Step 1 of 1: homoserine O-acetyltransferase (EC 2.3.1.31). Genes: metXA (ATL41_2053, A0A2A9EEE9)
  L-homoserine + acetyl-CoA = O-acetyl-L-homoserine + CoA [RHEA:13701]

Not placed at a step:
Other members. Genes: ATL41_1581 (A0A2A9EEZ4)
